Lyases: carbon-sulfur lyases (EC 4.4) in the metabolic network seed_Seed272562_1 of Clostridium acetobutylicum (strain ATCC 824 / DSM 792 / JCM 1419 / IAM 19013 / LMG 5710 / NBRC 13948 / NRRL B-527 / VKM B-1787 / 2291 / W)

- S-ribosylhomocysteine lyase (rxn05958): (S)-4,5-dihydroxypentane-2,3-dione + L-homocysteine <=> S-(5-deoxy-D-ribos-5-yl)-L-homocysteine [cytoplasm]. Genes: peg.3073. EC 4.4.1.21
- Cystathionine L-homocysteine-lyase (deaminating) (rxn00950): D-cystathionine + H2O => L-homocysteine + pyruvate + NH4(+) [cytoplasm]. Genes: peg.560 or peg.3101. EC 4.4.1.8
- L-cystathionine cysteine-lyase (deaminating; 2-oxobutanoate-forming) (rxn00742): D-cystathionine + H2O => 2-oxobutanoate + NH4(+) + L-cysteine [cytoplasm]. Genes: peg.1095. EC 4.4.1.1
- L-Cysteine hydrogen-sulfide-lyase (deaminating; pyruvate-forming) (rxn00566): L-cysteine + H2O => hydrogen sulfide + H(+) + pyruvate + NH4(+) [cytoplasm]. Genes: peg.1095 or peg.560. EC 4.4.1.28, 4.4.1.1, 4.4.1.13, 4.1.99.1
